Organism: Pseudidiomarina donghaiensis. Proteins placed by automatic annotation (unreviewed entries).

Sub-pathway: malonyl-CoA from acetyl-CoA
Step 1 of 1: biotin carboxylase (EC 6.3.4.14). Genes: accC (CWE24_07430, A0A432XIS9)
  N(6)-biotinyl-L-lysyl-[protein] + hydrogencarbonate + ATP = N(6)-carboxybiotinyl-L-lysyl-[protein] + ADP + phosphate + H(+) [RHEA:13501]
Step 1 of 1: acetyl-CoA carboxytransferase (EC 2.1.3.15). Genes: accA (CWE24_10500, A0A432XES2), accD (CWE24_02905, A0A432XL86)
  N(6)-carboxybiotinyl-L-lysyl-[protein] + acetyl-CoA = N(6)-biotinyl-L-lysyl-[protein] + malonyl-CoA [RHEA:54728]

Pathway: malonyl-CoA biosynthesis (lipid metabolism) in Pseudidiomarina donghaiensis.
